EMBL GEMs Brevundimonas naejangsanensis B1: genome-scale metabolic model of Brevundimonas naejangsanensis B1
Built automatically with CarveMe from the RefSeq genome (Machado et al. 2018, PMID 30192979).

The model has 1472 reactions, 1093 metabolites and 581 genes. Metabolites by compartment: cytosol 773, periplasm 172, extracellular space 148.
The model file names no subsystems; reactions are grouped by the subsystem or pathway that their identifiers have in BiGG, VMH, KEGG or MetaCyc, so a group may be only a fragment of its pathway.

Subsystems (reactions, genes):
- Exchange and demand reactions: 148, 0
- Cofactor and Prosthetic Group Biosynthesis: 120, 96
- Transport, Inner Membrane: 118, 35
- Glycerophospholipid metabolism: 112, 11
- Cell Envelope Biosynthesis: 108, 39
- Nucleotide Salvage Pathway: 78, 39
- Transport, Outer Membrane Porin: 72, 3
- Membrane Lipid Metabolism: 56, 28
- Alternate Carbon Metabolism: 41, 39
- Transport: 34, 21
- Transport, extracellular: 34, 17
- Arginine and proline metabolism: 28, 23
- PHAs Metabolism: 24, 2
- Murein Recycling: 24, 16
- Inorganic Ion Transport and Metabolism: 24, 11
- Purine and Pyrimidine Biosynthesis: 23, 22
- Transport, Outer Membrane: 21, 7
- Methionine Metabolism: 20, 15
- Tyrosine, Tryptophan, and Phenylalanine Metabolism: 20, 22
- Valine, leucine, and isoleucine metabolism: 18, 15
- Lysine metabolism: 16, 8
- Glycolysis / Gluconeogenesis: 16, 17
- Histidine metabolism: 15, 14
- Threonine and Lysine Metabolism: 13, 16
- Cysteine Metabolism: 12, 16
- Reactions with no subsystem: 12, 9
- Oxidative Phosphorylation: 12, 12
- Pentose phosphate pathway: 12, 11
- Lipopolysaccharide Biosynthesis / Recycling: 11, 9
- Citric Acid Cycle: 10, 11
- Membrane Metabolism: 10, 1
- Glycine and Serine Metabolism: 9, 10
- Folate Metabolism: 9, 8
- Murein Biosynthesis: 9, 5
- Pyruvate metabolism: 7, 6
- Amino acids and related molecules: 7, 4
- Anaplerotic Reactions: 7, 8
- 4 hydroxyphenylacetate catabolism: 6, 3
- Tyrosine metabolism: 6, 4
- Vitamins and Cofactor Biosynthesis: 6, 4
- Alanine and Aspartate Metabolism: 6, 10
- Valine, leucine and isoleucine degradation: 6, 6
- Lipids: 5, 1
- Nitrogen metabolism: 5, 3
- Carbohydrates and related molecules: 4, 3
- Purine metabolism: 4, 1
- Methylglyoxal Metabolism: 4, 3
- Glycine, serine and threonine metabolism: 4, 2
- Glutamate metabolism: 4, 4
- Central Metabolism: 4, 4
- NAD Metabolism: 4, 2
- Glycolysis: 3, 1
- Fatty Acid Degradation: 3, 2
- Butanoate metabolism: 3, 2
- Nucleotide Metabolism: 3, 3
- Amino Acid Metabolism: 3, 3
- Folate biosynthesis: 3, 2
- Fatty acid activation: 3, 1
- Fatty Acid Metabolism: 3, 0
- Fructose and mannose metabolism: 3, 3
- Glyoxylate and dicarboxylate metabolism: 3, 3
- Glycine, serine, alanine, and threonine metabolism: 3, 3
- Glyoxylate Metabolism: 3, 3
- Nucleotides and nucleic acids: 2, 3
- Nucleotides: 2, 3
- TCA cycle: 2, 2
- Tryptophan metabolism: 2, 3
- Aromatic Compound degradation: 2, 0
- cyanophycin metabolism: 2, 2
- Other Amino Acid Metabolism: 2, 3
- Riboflavin metabolism: 2, 2
- Energy Metabolism: 2, 1
- Galactose metabolism: 2, 0
- Glutathione metabolism: 2, 1
- Pyrimidine metabolism: 2, 1
- Biomass and maintenance functions: 2, 2
- Respiration: 2, 2
- Xylan Metabolism: 2, 1
- Aromatic Compounds Degradation, B Ketoadipate pathway: 1, 0
- Benzoate degradation: 1, 1
- Carbohydrate Metabolism: 1, 0
- Coenzymes and prosthetic groups: 1, 1
- Purine metabolism (De novo): 1, 2
- IMP Biosynthesis: 1, 2
- Stickland Reaction: 1, 1
- Redox Metabolism: 1, 2
- Urea cycle/amino group metabolism: 1, 1
- Cellulose Metabolism: 1, 0
- Fatty acid synthesis: 1, 0
- Putative Transporters: 1, 0
- Glycerolipid metabolism: 1, 2
- Channel-type facilitator: 1, 4
- Polyprenyl Metabolism: 1, 1
- Inositol phosphate metabolism: 1, 0
- 1 2 Propanediol Catabolism: 1, 1
- Inositol Metabolism: 1, 1
- Starch and sucrose metabolism: 1, 1
- Other: 1, 0
- Aromatic Acid Breakdown: 1, 1
- Vitamin B6 metabolism: 1, 1
- Alternate Carbon source: 1, 0
- Secondary transporters: 1, 1
- Alanine, aspartate and glutamate metabolism: 1, 0
- Oxidoreduction of electron transfer metabolites: 1, 1
- Cofactor and Prosthetic Group Metabolism: 1, 3
- UREA CYCLE: 1, 0

Biomass reaction Biomass reaction: 0.000215957 10-Formyltetrahydrofolate + 0.497466 L-Alanine + 0.000215957 S-Adenosyl-L-methionine + 0.286451 L-Arginine + 0.233442 L-Asparagine + 0.233442 L-Aspartate + 52.4155 ATP + 0.00504062 Calcium + 0.00504062 Chloride + 0.000557809 Coenzyme A + 9.68419e-05 Co2+ + 0.129292 CTP + 0.000686609 Cu2+ + 0.0886878 L-Cysteine + 0.0253397 DATP + 0.0261638 DCTP + 0.0261638 DGTP + 0.0253397 DTTP + 0.000215957 Flavin adenine dinucleotide oxidized + 0.00650293 Fe2+ + 0.00756142 Fe3+ + 0.254849 L-Glutamine + 0.254849 L-Glutamate + 0.59329 Glycine + 0.208303 GTP + 47.0666 H2O + 0.0917461 L-Histidine + 0.281354 L-Isoleucine + 0.189029 Potassium + 0.436303 L-Leucine + 0.332324 L-Lysine + 0.148832 L-Methionine + 0.00840103 Magnesium + 0.000215957 5,10-Methylenetetrahydrofolate + 0.000669178 Mn2+ + 9.68419e-05 Menaquinol 8 + 0.00177318 Nicotinamide adenine dinucleotide + 0.000432883 Nicotinamide adenine dinucleotide phosphate + 0.179414 L-Phenylalanine + 0.214074 L-Proline + 0.000215957 Pyridoxal 5'-phosphate + 0.000215957 Riboflavin + 0.208977 L-Serine + 0.004201 Sulfate + 0.000215957 5,6,7,8-Tetrahydrofolate + 0.000215957 Thiamine diphosphate + 0.245675 L-Threonine + 0.0550478 L-Tryptophan + 0.133541 L-Tyrosine + 0.0968419 Undecaprenyl-diphospho-N-acetylmuramoyl-(N-acetylglucosamine)-L-ala-D-glu-meso-2,6-diaminopimeloyl-D-ala-D-ala + 0.139553 UTP + 0.409798 L-Valine + 0.000330231 Zinc => 52.2462 ADP + 52.2462 H+ + 52.242 Phosphate + 0.749462 Diphosphate